Organism: Neisseria flavescens NRL30031/H210. Proteins placed by automatic annotation (unreviewed entries).

Sub-pathway: pyridoxine 5'-phosphate from D-erythrose 4-phosphate
Step 3 of 5: phosphoserine transaminase (EC 2.6.1.52). Genes: serC (NEIFLAOT_00063, C0EJH5)
  O-phospho-L-serine + 2-oxoglutarate = 3-phosphooxypyruvate + L-glutamate [RHEA:14329]
  4-(phosphooxy)-L-threonine + 2-oxoglutarate = (R)-3-hydroxy-2-oxo-4-phosphooxybutanoate + L-glutamate [RHEA:16573]
Step 4 of 5: 4-hydroxythreonine-4-phosphate dehydrogenase (EC 1.1.1.262). Genes: pdxA (NEIFLAOT_02131, C0EQ89)
  4-(phosphooxy)-L-threonine + NAD(+) = 3-amino-2-oxopropyl phosphate + CO2 + NADH [RHEA:32275]
Step 5 of 5: pyridoxine 5'-phosphate synthase (EC 2.6.99.2). Genes: pdxJ (NEIFLAOT_00863, C0ELQ8)
  3-amino-2-oxopropyl phosphate + 1-deoxy-D-xylulose 5-phosphate = pyridoxine 5'-phosphate + phosphate + 2 H2O + H(+) [RHEA:15265]

Pathway: pyridoxine 5'-phosphate biosynthesis (cofactor biosynthesis) in Neisseria flavescens NRL30031/H210.
